One subsystem of mitoYeastGEM (mitoYeast-GEM), a genome-scale metabolic model of Saccharomyces cerevisiae S288C: 23 reactions and 22 genes.

- 2-oxoglutarate + gamma-aminobutyrate -> L-glutamate + succinic semialdehyde in the cytoplasm. 4-aminobutyrate transaminase (EC 2.6.1.19), encoded by UGA1 [YGR019W]. KEGG R01648; MetaNetX MNXR95186.
- acetate + ATP + CoA -> acetyl-CoA + AMP + diphosphate in the cytoplasm. acetyl-CoA synthetase (EC 6.2.1.1), encoded by ACS1 [YAL054C] or ACS2 [YLR153C]. KEGG R00235; MetaNetX MNXR95413.
- 2 acetyl-CoA <-> acetoacetyl-CoA + CoA in the cytoplasm. acetyl-CoA C-acetyltransferase (EC 2.3.1.9), encoded by ERG10 [YPL028W]. MetaNetX MNXR95194.
- acetyl-CoA + ATP + bicarbonate -> ADP + H+ + malonyl-CoA + phosphate in the cytoplasm. acetyl-CoA carboxylase, reaction (EC 6.3.4.14), encoded by BPL1 [YDL141W] and ACC1 [YNR016C]. KEGG R00742; MetaNetX MNXR95219.
- acetate + ATP + CoA -> acetyl-CoA + AMP + diphosphate in the mitochondrion. acetyl-CoA synthetase (EC 6.2.1.1), encoded by ACS1 [YAL054C]. KEGG R00235; MetaNetX MNXR95413.
- 2 acetyl-CoA <-> acetoacetyl-CoA + CoA in the mitochondrion. acetyl-CoA C-acetyltransferase (EC 2.3.1.9), encoded by ERG10 [YPL028W]. MetaNetX MNXR95194.
- acetyl-CoA + ATP + bicarbonate -> ADP + H+ + malonyl-CoA + phosphate in the mitochondrion. acetyl-Coa carboxylase (EC 6.3.4.14, 6.4.1.2), encoded by HFA1 [YMR207C]. KEGG R00742; MetaNetX MNXR95219.
- acetate + ATP + CoA -> acetyl-CoA + AMP + diphosphate in the nucleus. acetyl-CoA synthetase nuclear (EC 6.2.1.1), encoded by ACS2 [YLR153C]. KEGG R00235; MetaNetX MNXR95413.
- 2-methylcitrate <-> (2S,3R)-3-hydroxybutane-1,2,3-tricarboxylic acid in the mitochondrion. aconitase (EC 4.2.1.79), encoded by PDH1 [YPR002W]. MetaNetX MNXR95385.
- L-glycine + NAD + THF -> 5,10-methylenetetrahydrofolate + ammonium + CO2 + NADH in the mitochondrion. glycine cleavage system (EC 1.4.4.2, 1.8.1.4, 2.1.2.10), encoded by GCV3 [YAL044C] and GCV1 [YDR019C] and LPD1 [YFL018C] and GCV2 [YMR189W].
- ATP + CoA + itaconate <-> ADP + itaconyl-CoA + phosphate in the mitochondrion. itaconate-CoA ligase (ADP-forming) (EC 6.2.1.5), encoded by LSC2 [YGR244C] and LSC1 [YOR142W]. KEGG R02404; MetaNetX MNXR100884.
- H+ + methylglyoxal + NADPH -> (S)-lactaldehyde + NADP(+) in the cytoplasm. L-lactaldehyde:NADP+ 1-oxidoreductase (EC 1.1.1.-, 1.1.1.21, 1.1.1.265, 1.1.1.283), encoded by GRE3 [YHR104W] or GRE2 [YOL151W]. KEGG R02260; MetaNetX MNXR101010.
- CoA + NAD + pyruvate -> acetyl-CoA + CO2 + NADH in the mitochondrion. pyruvate dehydrogenase (EC 1.2.4.1, 1.8.1.4, 2.3.1.12), encoded by PDB1 [YBR221C] and PDA1 [YER178W] and LPD1 [YFL018C] and PDX1 [YGR193C] and LAT1 [YNL071W]. KEGG R00209; MetaNetX MNXR102425.
- 5,10-methenyl-THF + H2O -> 5-formyltetrahydrofolic acid + H+ in the mitochondrion. tetrahydrofolate aminomethyltransferase (EC 1.4.4.2, 1.8.1.4, 2.1.2.10), encoded by GCV3 [YAL044C] and GCV1 [YDR019C] and LPD1 [YFL018C] and GCV2 [YMR189W]. MetaNetX MNXR99614.
- H+ + L-glycine + lipoamide -> CO2 + S(8)-aminomethyldihydrolipoamide in the mitochondrion. glycine-cleavage complex (lipoamide) (EC 1.4.4.2, 1.8.1.4, 2.1.2.10), encoded by GCV3 [YAL044C] and GCV1 [YDR019C] and LPD1 [YFL018C] and GCV2 [YMR189W]. MetaNetX MNXR100065.
- S(8)-aminomethyldihydrolipoamide + THF -> 5,10-methylenetetrahydrofolate + ammonium + dihydrolipoamide in the mitochondrion. glycine-cleavage system (lipoamide) (EC 1.4.4.2, 1.8.1.4, 2.1.2.10), encoded by GCV3 [YAL044C] and GCV1 [YDR019C] and LPD1 [YFL018C] and GCV2 [YMR189W].
- dihydrolipoamide + NAD -> H+ + lipoamide + NADH in the mitochondrion. glycine-cleavage complex (lipoamide) (EC 1.2.4.2, 1.4.4.2, 1.8.1.4, 2.1.2.10, 2.3.1.61), encoded by (GCV3 [YAL044C] and GCV1 [YDR019C] and LPD1 [YFL018C] and GCV2 [YMR189W]) or (KGD2 [YDR148C] and LPD1 [YFL018C] and KGD1 [YIL125W]). KEGG R01698; MetaNetX MNXR100066.
- 2-oxoglutarate + H+ + lipoamide -> CO2 + S(8)-succinyldihydrolipoamide in the mitochondrion. oxoglutarate dehydrogenase (lipoamide) (EC 1.2.4.2, 1.8.1.4, 2.3.1.61), encoded by KGD2 [YDR148C] and LPD1 [YFL018C] and KGD1 [YIL125W]. MetaNetX MNXR95657.
- CoA + S(8)-succinyldihydrolipoamide -> dihydrolipoamide + succinyl-CoA in the mitochondrion. oxoglutarate dehydrogenase (dihydrolipoamide S-succinyltransferase) (EC 1.2.4.2, 1.8.1.4, 2.3.1.61), encoded by KGD2 [YDR148C] and LPD1 [YFL018C] and KGD1 [YIL125W]. MetaNetX MNXR95656.
- ADP + phosphate + succinyl-CoA -> ATP + CoA + succinate in the mitochondrion. succinate-CoA ligase (ADP-forming) (EC 6.2.1.5), encoded by LSC2 [YGR244C] and LSC1 [YOR142W]. KEGG R00405; MetaNetX MNXR104635.
- H+ + L-glycine + lipoylprotein -> CO2 + S(8)-aminomethyldihydrolipoylprotein in the mitochondrion. glycine-cleavage complex (lipoylprotein) (EC 1.4.4.2, 1.8.1.4, 2.1.2.10), encoded by GCV3 [YAL044C] and GCV1 [YDR019C] and LPD1 [YFL018C] and GCV2 [YMR189W]. KEGG R03425; MetaNetX MNXR100067.
- S(8)-aminomethyldihydrolipoylprotein + THF -> 5,10-methylenetetrahydrofolate + ammonium + dihydrolipoylprotein in the mitochondrion. glycine-cleavage complex (lipoylprotein) (EC 1.4.4.2, 1.8.1.4, 2.1.2.10), encoded by GCV3 [YAL044C] and GCV1 [YDR019C] and LPD1 [YFL018C] and GCV2 [YMR189W].
- dihydrolipoylprotein + NAD -> H+ + lipoylprotein + NADH in the mitochondrion. glycine-cleavage complex (lipoylprotein) (EC 1.4.4.2, 1.8.1.4, 2.1.2.10), encoded by GCV3 [YAL044C] and GCV1 [YDR019C] and LPD1 [YFL018C] and GCV2 [YMR189W]. KEGG R03815; MetaNetX MNXR100069.

Subsystem: Propanoate metabolism